Organism: Marchantia polymorpha
Source: MapMan bin assignment (MapMan store resource 538)

Genes assigned to this bin (1):
- mapoly0014s0109

MapMan bin: Cell wall organisation > callose > regulatory beta-1,3 glucanase (pdBG)
Identifier: 21.7.2
Parent bin: Cell wall organisation > callose
